EMBL GEMs Magnetospirillum caucaseum SO 1: Exchange and demand reactions
Organism: Magnetospirillum caucaseum SO 1
143 reactions.

Boundary reactions, extracellular space, both ways: H2O; H+; 2-Phosphoglycolate; D-Glycerate 2-phosphate; L-Leucine; 3 Hydroxyphenylacetic acid; 3-Phospho-D-glycerate; 4-Hydroxybenzoate; 4-Hydroxy-L-threonine; Chloride; Acetoacetate; Acetaldehyde; Acetate; Cis-Aconitate; Phosphate; Adenosine; Ammonium; L-Malate; D-Alanyl-D-alanine; D-Alanine; L-Threonine; L-Arginine; Maltose; N-Acetyl-D-glucosamine(anhydrous)N-Acetylmuramic acid; D Arabinose; Fe3+; L-Lysine; Ornithine; L-Aspartate; Arsenite; Arsenate; Potassium; Cellobiose; Methanol; R R 2 3 Butanediol; Butyrate (n-C4:0); Benzoate; Calcium; Citrate; Magnesium; Mn2+; Co2+; Zinc; Succinate; Formate; Oxalate; CO2; Cu2+; O2; L-Glutamate; Diacetyl; Decanoate (n-C10:0); D-Lactate; Deoxyribose; D-Serine; 1-deoxy-D-xylulose; D-Galacturonate; Ethanolamine; Ethanol; H2; Formaldehyde; Fe2+; Enterochelin; Ferulate; Folate; D-Fructose; Fumarate; D-Glucuronate; Glycolate; Glycogen; Glycerol; 4-Amino-4-deoxy-L-arabinose modified core oligosaccharide lipid A (G. metallireducens, variant 1); 4-Amino-4-deoxy-L-arabinose modified core oligosaccharide lipid A (G. metallireducens, variant 2); Hydrogen sulfide; 4-Hydroxyphenylacetate; Hypoxanthine; Hexanoate (n-C6:0); Taurine; Isobutyrate; Isocitrate; Indole 3 acetaldehyde; L-Isoleucine; Myo-Inositol; KDO(2)-lipid IV(A); Lactose; KDO(2)-lipid (A); L-Lactate; D-Malate; D-Mannose 1-phosphate; D-Mannose 6-phosphate; D-Mannose; Two linked disacharide pentapeptide murein units (uncrosslinked, middle of chain); Two disacharide linked murein units, pentapeptide crosslinked tetrapeptide (A2pm->D-ala) (middle of chain); Three disacharide linked murein units (pentapeptide crosslinked tetrapeptide (A2pm->D-ala) tetrapeptide corsslinked tetrapeptide (A2pm->D-ala)) (middle of chain); Two disacharide linked murein units, tetrapeptide corsslinked tetrapeptide (A2pm->D-ala) (middle of chain); Three disacharide linked murein units (tetrapeptide crosslinked tetrapeptide (A2pm->D-ala) & tetrapeptide corsslinked tetrapeptide (A2pm->D-ala)) (middle of chain); Two linked disacharide pentapeptide and tetrapeptide murein units (uncrosslinked, middle of chain); Two linked disacharide tetrapeptide murein units (uncrosslinked, middle of chain); Two linked disacharide tetrapeptide and tripeptide murein units (uncrosslinked, middle of chain); Two linked disacharide pentapeptide and tripeptide murein units (uncrosslinked, middle of chain); Melibiose; Molybdate; Nitrogen; Nitrite; Nitrate; Nitric oxide; Oxaloacetate; Undecaprenyl diphosphate galactose-rhamnose-mannose-abequose-acetyl; Octanoate (n-C8:0); Orotate; Phenylacetaldehyde; Phenylacetic acid; Propionate (n-C3:0); Phenylpropanoate; Putrescine; Pyruvate; Quinate; Sulfate; L-Valine; Raffinose; Spermidine; Urea; D-Ribose; Salmochelin-S4-Fe-III; Salmochelin-S4; Sulfite; Sulfur; D-tartrate; Tetrathionate; Thymidine; Thymine; Toluene; Thiosulfate; Undecaprenyl phosphate; Vanillin.

Boundary reactions, cytosol, leaves the system: 2-Octaprenyl-6-hydroxyphenol; P-Cresol; 4-Hydroxy-benzyl alcohol; 5'-deoxyribose; Bis-molybdopterin guanine dinucleotide; Heme O; Lipoate (protein bound); Siroheme.